Organism: Gossypium arboreum
Source: PlantGSEA

Genes (31):
Cotton_A_02371 Cotton_A_02454 Cotton_A_03702 Cotton_A_05062 Cotton_A_05413 Cotton_A_05538 Cotton_A_05605 Cotton_A_05606 Cotton_A_05804 Cotton_A_06728 Cotton_A_07019 Cotton_A_10397 Cotton_A_10622 Cotton_A_12242 Cotton_A_14379 Cotton_A_15652 Cotton_A_15659 Cotton_A_16920 Cotton_A_20172 Cotton_A_20224 Cotton_A_20332 Cotton_A_21298 Cotton_A_22401 Cotton_A_23192 Cotton_A_23627
Cotton_A_26408 Cotton_A_29626 Cotton_A_29955 Cotton_A_30360 Cotton_A_35371 Cotton_A_38950

Gene set: CIRCADIAN_RHYTHM_-_PLANT
ko04712 Circadian rhythm - plant
